XMP biosynthesis via de novo pathway in Mesorhizobium erdmanii

Class: Purine metabolism. Proteins placed by automatic annotation (unreviewed entries).

Sub-pathway: XMP from IMP
Step 1 of 1: IMP dehydrogenase (EC 1.1.1.205). Genes: guaB (EB233_22330, A0A6M7UPN8)
  IMP + NAD(+) + H2O = XMP + NADH + H(+) [RHEA:11708]
